Carbohydrate-active enzymes of one genome, by CAZy family (locus or protein name [GenBank protein]).
Glycoside Hydrolases (GH) in 121 proteins; GlycosylTransferases (GT) in 165 proteins; Carbohydrate Esterases (CE) in 1 proteins; Auxiliary Activitys (AA) in 47 proteins; Carbohydrate-Binding Modules (CBM) in 64 proteins

GH1 (23): SPLIT_ LOCUS 4963 [CAH1639607.1]; SPLIT_ LOCUS 5346 (fragment) [CAH1639990.1]; SPLIT_ LOCUS 5170 (fragment) [CAH1639814.1]; SPLIT_ LOCUS 12408 [CAH1647057.1]; SPLIT_ LOCUS 10985 [CAH1645633.1]; SPLIT_ LOCUS 12409 (fragment) [CAH1647058.1]; SPLIT_ LOCUS 10082 [CAH1644729.1]; SPLIT_ LOCUS 6161 (fragment) [CAH1640805.1]; SPLIT_ LOCUS 6170 [CAH1640814.1]; SPLIT_ LOCUS 6779 [CAH1641423.1]; SPLIT_ LOCUS 6168 (fragment) [CAH1640812.1]; SPLIT_ LOCUS 6774 [CAH1641418.1]; SPLIT_ LOCUS 6969 [CAH1641613.1]; SPLIT_ LOCUS 6776 [CAH1641420.1]; SPLIT_ LOCUS 6172 (fragment) [CAH1640816.1]; SPLIT_ LOCUS 6775 [CAH1641419.1]; SPLIT_ LOCUS 6892 [CAH1641536.1]; SPLIT_ LOCUS 6171 (fragment) [CAH1640815.1]; SPLIT_ LOCUS 6174 (fragment) [CAH1640818.1]; SPLIT_ LOCUS 6778 [CAH1641422.1]; SPLIT_ LOCUS 6893 [CAH1641537.1]; SPLIT_ LOCUS 6777 [CAH1641421.1]; SPLIT_ LOCUS 6173 (fragment) [CAH1640817.1]
GH1+GH1 (1): SPLIT_ LOCUS 6169 (fragment) [CAH1640813.1]
GH2 (2): SPLIT_ LOCUS 3646 [CAH1638288.1]; SPLIT_ LOCUS 3175 [CAH1637817.1]
GH13 (12): SPLIT_ LOCUS 10041 [CAH1644688.1]; SPLIT_ LOCUS 10042 [CAH1644689.1]; SPLIT_ LOCUS 3456 [CAH1638098.1]; SPLIT_ LOCUS 10573 [CAH1645220.1]; SPLIT_ LOCUS 10574 [CAH1645221.1]; SPLIT_ LOCUS 9889 (fragment) [CAH1644536.1]; SPLIT_ LOCUS 10040 [CAH1644687.1]; SPLIT_ LOCUS 3457 [CAH1638099.1]; SPLIT_ LOCUS 10575 (fragment) [CAH1645222.1]; SPLIT_ LOCUS 3458 [CAH1638100.1]; SPLIT_ LOCUS 9890 (fragment) [CAH1644537.1]; SPLIT_ LOCUS 5562 [CAH1640206.1]
GH13+GH133 (1): SPLIT_ LOCUS 9375 [CAH1644021.1]
GH16 (2): SPLIT_ LOCUS 9603 [CAH1644249.1]; SPLIT_ LOCUS 3890 [CAH1638532.1]
GH18 (5): SPLIT_ LOCUS 1556 [CAH1636194.1]; SPLIT_ LOCUS 12224 [CAH1646873.1]; SPLIT_ LOCUS 13057 [CAH1647710.1]; SPLIT_ LOCUS 7157 [CAH1641801.1]; SPLIT_ LOCUS 8310 [CAH1642954.1]
GH18+CBM14 (2): SPLIT_ LOCUS 1426 [CAH1636064.1]; SPLIT_ LOCUS 3764 [CAH1638406.1]
GH18+CBM14+GH18+CBM14+CBM14+CBM14+CBM14+CBM14+GH18+GH18+CBM14+GH18 (1): SPLIT_ LOCUS 11465 [CAH1646113.1]
GH18+GH18+CBM14 (1): SPLIT_ LOCUS 11099 [CAH1645747.1]
GH20 (8): SPLIT_ LOCUS 10655 [CAH1645302.1]; SPLIT_ LOCUS 3395 [CAH1638037.1]; SPLIT_ LOCUS 2138 (fragment) [CAH1636776.1]; SPLIT_ LOCUS 2139 [CAH1636777.1]; SPLIT_ LOCUS 12183 [CAH1646832.1]; SPLIT_ LOCUS 3954 [CAH1638596.1]; SPLIT_ LOCUS 7897 (fragment) [CAH1642541.1]; SPLIT_ LOCUS 5756 [CAH1640400.1]
GH22 (10): SPLIT_ LOCUS 1056 [CAH1635694.1]; SPLIT_ LOCUS 11821 [CAH1646469.1]; SPLIT_ LOCUS 11820 [CAH1646468.1]; SPLIT_ LOCUS 7153 [CAH1641797.1]; SPLIT_ LOCUS 7151 [CAH1641795.1]; SPLIT_ LOCUS 4406 [CAH1639048.1]; SPLIT_ LOCUS 13176 [CAH1647831.1]; SPLIT_ LOCUS 4404 (fragment) [CAH1639046.1]; SPLIT_ LOCUS 4357 [CAH1638999.1]; SPLIT_ LOCUS 7149 [CAH1641793.1]
GH27 (6): SPLIT_ LOCUS 172 [CAH1634810.1]; SPLIT_ LOCUS 4868 [CAH1639511.1]; SPLIT_ LOCUS 5748 [CAH1640392.1]; SPLIT_ LOCUS 7200 [CAH1641844.1]; SPLIT_ LOCUS 5749 (fragment) [CAH1640393.1]; SPLIT_ LOCUS 5750 (fragment) [CAH1640394.1]
GH29 (1): SPLIT_ LOCUS 11550 [CAH1646198.1]
GH30 (3): SPLIT_ LOCUS 717 [CAH1635355.1]; SPLIT_ LOCUS 6609 [CAH1641253.1]; SPLIT_ LOCUS 6610 [CAH1641254.1]
GH31 (11): SPLIT_ LOCUS 2860 (fragment) [CAH1637499.1]; SPLIT_ LOCUS 2858 [CAH1637497.1]; SPLIT_ LOCUS 2859 [CAH1637498.1]; SPLIT_ LOCUS 2857 [CAH1637496.1]; SPLIT_ LOCUS 2866 [CAH1637505.1]; SPLIT_ LOCUS 2861 (fragment) [CAH1637500.1]; SPLIT_ LOCUS 4248 (fragment) [CAH1638890.1]; SPLIT_ LOCUS 4247 (fragment) [CAH1638889.1]; SPLIT_ LOCUS 7793 [CAH1642437.1]; SPLIT_LOCUS7793 [CAH1642437.1]; SPLIT_LOCUS4248 (fragment) [CAH1638890.1]
GH31+CBM32 (1): SPLIT_ LOCUS 7139 [CAH1641783.1]
GH32 (1): SPLIT_ LOCUS 11074 [CAH1645722.1]
GH35 (1): SPLIT_ LOCUS 11458 [CAH1646106.1]
GH37 (3): SPLIT_ LOCUS 11086 [CAH1645734.1]; SPLIT_ LOCUS 11085 [CAH1645733.1]; SPLIT_ LOCUS 9321 [CAH1643967.1]
GH38 (6): SPLIT_ LOCUS 2992 (fragment) [CAH1637634.1]; SPLIT_ LOCUS 8186 (fragment) [CAH1642830.1]; SPLIT_ LOCUS 7580 (fragment) [CAH1642224.1]; SPLIT_ LOCUS 8185 (fragment) [CAH1642829.1]; SPLIT_ LOCUS 13168 [CAH1647823.1]; SPLIT_ LOCUS 13170 [CAH1647825.1]
GH47 (4): SPLIT_ LOCUS 12354 [CAH1647003.1]; SPLIT_ LOCUS 689 [CAH1635327.1]; SPLIT_ LOCUS 12953 [CAH1647602.1]; SPLIT_ LOCUS 13049 [CAH1647702.1]
GH56 (1): SPLIT_ LOCUS 7052 [CAH1641696.1]
GH63 (1): SPLIT_ LOCUS 7353 [CAH1641997.1]
GH65 (1): SPLIT_ LOCUS 10049 [CAH1644696.1]
GH79 (1): SPLIT_ LOCUS 6715 [CAH1641359.1]
GH84 (1): SPLIT_ LOCUS 6957 [CAH1641601.1]
GH85 (1): SPLIT_ LOCUS 11140 [CAH1645788.1]
GH89 (2): SPLIT_ LOCUS 99 [CAH1634737.1]; SPLIT_ LOCUS 100 [CAH1634738.1]
GH116 (1): SPLIT_ LOCUS 11927 [CAH1646576.1]
GHnc (3): SPLIT_ LOCUS 2759 [CAH1637398.1]; SPLIT_ LOCUS 11901 [CAH1646550.1]; SPLIT_ LOCUS 4556 [CAH1639199.1]
GT1 (44): UDP-glycosyltransferase 40L2 (Ugt40l2) [AHY99685.1]; SPLIT_ LOCUS 3077 [CAH1637719.1]; SPLIT_ LOCUS 3520 [CAH1638162.1]; SPLIT_ LOCUS 1494 (fragment) [CAH1636132.1]; SPLIT_ LOCUS 3521 [CAH1638163.1]; SPLIT_ LOCUS 1507 [CAH1636145.1]; SPLIT_ LOCUS 2229 [CAH1636868.1]; SPLIT_ LOCUS 2227 [CAH1636866.1]; SPLIT_ LOCUS 1451 [CAH1636089.1]; SPLIT_ LOCUS 12586 [CAH1647235.1]; SPLIT_ LOCUS 1501 [CAH1636139.1]; SPLIT_ LOCUS 11832 [CAH1646480.1]; SPLIT_ LOCUS 1499 (fragment) [CAH1636137.1]; SPLIT_ LOCUS 1712 [CAH1636350.1]; SPLIT_ LOCUS 2228 [CAH1636867.1]; SPLIT_ LOCUS 1505 [CAH1636143.1]; SPLIT_ LOCUS 1513 [CAH1636151.1]; SPLIT_ LOCUS 1506 [CAH1636144.1]; SPLIT_ LOCUS 1502 [CAH1636140.1]; SPLIT_ LOCUS 1497 [CAH1636135.1]; SPLIT_ LOCUS 12588 [CAH1647237.1]; SPLIT_ LOCUS 12188 [CAH1646837.1]; SPLIT_ LOCUS 11729 [CAH1646377.1]; SPLIT_ LOCUS 1498 [CAH1636136.1]; SPLIT_ LOCUS 2226 [CAH1636864.1]; SPLIT_ LOCUS 12587 [CAH1647236.1]; SPLIT_ LOCUS 1504 [CAH1636142.1]; SPLIT_ LOCUS 1495 [CAH1636133.1]; SPLIT_ LOCUS 2371 [CAH1637010.1]; SPLIT_ LOCUS 1512 [CAH1636150.1]; SPLIT_ LOCUS 1503 [CAH1636141.1]; SPLIT_ LOCUS 1496 [CAH1636134.1]; SPLIT_ LOCUS 7106 [CAH1641750.1]; SPLIT_ LOCUS 7101 [CAH1641745.1]; SPLIT_ LOCUS 7452 [CAH1642096.1]; SPLIT_ LOCUS 7109 [CAH1641753.1]; SPLIT_ LOCUS 7107 [CAH1641751.1]; SPLIT_ LOCUS 7103 [CAH1641747.1]; SPLIT_ LOCUS 7100 [CAH1641744.1]; SPLIT_ LOCUS 7450 [CAH1642094.1]; SPLIT_ LOCUS 7105 [CAH1641749.1]; SPLIT_ LOCUS 7104 [CAH1641748.1]; SPLIT_ LOCUS 7099 [CAH1641743.1]; SPLIT_ LOCUS 7108 [CAH1641752.1]
GT2 (6): SPLIT_ LOCUS 617 [CAH1635255.1]; SPLIT_ LOCUS 10231 [CAH1644878.1]; SPLIT_ LOCUS 10230 [CAH1644877.1]; SPLIT_ LOCUS 770 (fragment) [CAH1635408.1]; SPLIT_ LOCUS 2712 [CAH1637350.1]; SPLIT_ LOCUS 6130 [CAH1640774.1]
GT3 (1): SPLIT_ LOCUS 7574 [CAH1642218.1]
GT4 (3): SPLIT_ LOCUS 23 [CAH1634661.1]; SPLIT_ LOCUS 1338 [CAH1635976.1]; SPLIT_ LOCUS 750 [CAH1635387.1]
GT7 (8): SPLIT_ LOCUS 11141 [CAH1645789.1]; SPLIT_ LOCUS 2189 [CAH1636827.1]; SPLIT_ LOCUS 4412 [CAH1639054.1]; SPLIT_ LOCUS 4414 [CAH1639056.1]; SPLIT_ LOCUS 4409 (fragment) [CAH1639051.1]; SPLIT_ LOCUS 6752 [CAH1641396.1]; SPLIT_ LOCUS 4410 [CAH1639052.1]; SPLIT_ LOCUS 4411 (fragment) [CAH1639053.1]
GT8 (2): SPLIT_ LOCUS 4889 [CAH1639532.1]; SPLIT_ LOCUS 3131 [CAH1637773.1]
GT8+GT49 (1): SPLIT_ LOCUS 231 [CAH1634869.1]
GT10 (13): SPLIT_ LOCUS 120 [CAH1634758.1]; SPLIT_ LOCUS 121 (fragment) [CAH1634759.1]; SPLIT_ LOCUS 117 (fragment) [CAH1634755.1]; SPLIT_ LOCUS 123 (fragment) [CAH1634761.1]; SPLIT_ LOCUS 8930 [CAH1643576.1]; SPLIT_ LOCUS 10838 [CAH1645486.1]; SPLIT_ LOCUS 2598 [CAH1637237.1]; SPLIT_ LOCUS 10839 [CAH1645487.1]; SPLIT_ LOCUS 10745 [CAH1645393.1]; SPLIT_ LOCUS 10744 [CAH1645392.1]; SPLIT_ LOCUS 10623 [CAH1645270.1]; SPLIT_ LOCUS 1385 [CAH1636023.1]; SPLIT_ LOCUS 12985 [CAH1647638.1]
GT13 (1): SPLIT_ LOCUS 8296 (fragment) [CAH1642940.1]
GT14 (1): SPLIT_ LOCUS 4050 (fragment) [CAH1638692.1]
GT16 (3): SPLIT_ LOCUS 844 [CAH1635482.1]; SPLIT_ LOCUS 11151 [CAH1645799.1]; SPLIT_ LOCUS 8067 [CAH1642711.1]
GT20 (1): SPLIT_ LOCUS 12141 [CAH1646790.1]
GT21 (1): SPLIT_ LOCUS 6088 [CAH1640732.1]
GT22 (4): SPLIT_ LOCUS 186 [CAH1634824.1]; SPLIT_ LOCUS 8491 [CAH1643136.1]; SPLIT_ LOCUS 5303 [CAH1639947.1]; SPLIT_ LOCUS 3000 [CAH1637642.1]
GT23 (1): SPLIT_ LOCUS 2398 [CAH1637037.1]
GT24 (1): SPLIT_ LOCUS 8736 [CAH1643381.1]
GT25 (1): SPLIT_ LOCUS 12853 [CAH1647502.1]
GT27 (3): SPLIT_ LOCUS 12177 (fragment) [CAH1646826.1]; SPLIT_ LOCUS 4540 (fragment) [CAH1639183.1]; SPLIT_ LOCUS 13085 (fragment) [CAH1647738.1]
GT27+CBM13 (5): SPLIT_ LOCUS 11823 [CAH1646471.1]; SPLIT_ LOCUS 3452 [CAH1638094.1]; SPLIT_ LOCUS 3453 [CAH1638095.1]; SPLIT_ LOCUS 741 [CAH1635379.1]; SPLIT_ LOCUS 4564 [CAH1639207.1]
GT27+GH27 (1): SPLIT_ LOCUS 8450 (fragment) [CAH1643094.1]
GT29 (1): SPLIT_ LOCUS 8846 [CAH1643491.1]
GT31 (11): SPLIT_ LOCUS 8770 [CAH1643415.1]; SPLIT_ LOCUS 11111 [CAH1645759.1]; SPLIT_ LOCUS 3059 [CAH1637701.1]; SPLIT_ LOCUS 3405 [CAH1638047.1]; SPLIT_ LOCUS 11177 [CAH1645825.1]; SPLIT_ LOCUS 2507 (fragment) [CAH1637146.1]; SPLIT_ LOCUS 11578 [CAH1646226.1]; SPLIT_ LOCUS 9309 [CAH1643955.1]; SPLIT_ LOCUS 6223 [CAH1640867.1]; SPLIT_ LOCUS 7031 [CAD0234347.1]; SPLIT_ LOCUS 8438 (fragment) [CAH1643082.1]
GT31+GT7 (2): SPLIT_ LOCUS 2508 (fragment) [CAH1637147.1]; SPLIT_ LOCUS 5870 [CAD0233237.1]
GT32 (3): SPLIT_ LOCUS 11787 [CAH1646435.1]; SPLIT_ LOCUS 10651 [CAH1645298.1]; SPLIT_ LOCUS 6060 [CAH1640704.1]
GT33 (1): SPLIT_ LOCUS 3840 [CAH1638482.1]
GT35 (1): SPLIT_ LOCUS 11973 [CAH1646622.1]
GT39 (1): SPLIT_ LOCUS 10137 (fragment) [CAH1644784.1]
GT41 (2): SPLIT_ LOCUS 1763 [CAH1636401.1]; SPLIT_ LOCUS 12924 [CAH1647573.1]
GT43 (3): SPLIT_ LOCUS 2177 [CAH1636815.1]; SPLIT_ LOCUS 10997 [CAH1645645.1]; SPLIT_ LOCUS 13172 [CAH1647827.1]
GT47+GT64 (3): SPLIT_ LOCUS 5049 [CAH1639693.1]; SPLIT_ LOCUS 8785 [CAH1643430.1]; SPLIT_ LOCUS 1701 [CAH1636339.1]
GT49 (3): SPLIT_ LOCUS 263 [CAH1634901.1]; SPLIT_ LOCUS 8940 [CAH1643586.1]; SPLIT_ LOCUS 342 [CAH1634980.1]
GT54+CBM94 (1): SPLIT_ LOCUS 12702 [CAH1647351.1]
GT57 (2): SPLIT_ LOCUS 549 (fragment) [CAH1635187.1]; SPLIT_ LOCUS 6476 [CAH1641120.1]
GT58 (1): SPLIT_ LOCUS 8722 [CAH1643367.1]
GT61 (1): SPLIT_ LOCUS 10312 [CAH1644959.1]
GT65 (1): SPLIT_ LOCUS 10319 [CAH1644966.1]
GT66 (2): SPLIT_ LOCUS 8530 [CAH1643175.1]; SPLIT_ LOCUS 3180 [CAH1637822.1]
GT68 (1): SPLIT_ LOCUS 7363 [CAH1642007.1]
GT76 (1): SPLIT_ LOCUS 2728 (fragment) [CAH1637367.1]
GT90 (1): SPLIT_ LOCUS 8757 [CAH1643402.1]
GT92 (5): SPLIT_ LOCUS 3584 [CAH1638226.1]; SPLIT_ LOCUS 10913 (fragment) [CAH1645561.1]; SPLIT_ LOCUS 8201 [CAH1642845.1]; SPLIT_ LOCUS 8203 [CAH1642847.1]; SPLIT_ LOCUS 6245 [CAH1640889.1]
GT98 (1): SPLIT_ LOCUS 7472 [CAH1642116.1]
GT105 (8): SPLIT_ LOCUS 8777 [CAH1643422.1]; SPLIT_ LOCUS 11939 (fragment) [CAH1646588.1]; SPLIT_ LOCUS 337 (fragment) [CAH1634975.1]; SPLIT_ LOCUS 336 (fragment) [CAH1634974.1]; SPLIT_ LOCUS 710 (fragment) [CAH1635348.1]; SPLIT_ LOCUS 358 [CAH1634996.1]; SPLIT_ LOCUS 11940 (fragment) [CAH1646589.1]; SPLIT_ LOCUS 709 (fragment) [CAH1635347.1]
GTnc (2): SPLIT_ LOCUS 10142 [CAH1644789.1]; SPLIT_ LOCUS 12987 [CAH1647640.1]
CE9 (1): SPLIT_ LOCUS 597 [CAH1635235.1]
AA1 (4): SPLIT_ LOCUS 11293 (fragment) [CAH1645941.1]; SPLIT_ LOCUS 11301 [CAH1645949.1]; SPLIT_ LOCUS 11299 (fragment) [CAH1645947.1]; SPLIT_ LOCUS 7162 [CAH1641806.1]
AA3 (39): SPLIT_ LOCUS 8926 [CAH1643572.1]; SPLIT_ LOCUS 116 [CAH1634754.1]; SPLIT_ LOCUS 11120 [CAH1645768.1]; SPLIT_ LOCUS 11000 [CAH1645648.1]; SPLIT_ LOCUS 11961 [CAH1646610.1]; SPLIT_ LOCUS 11811 [CAH1646459.1]; SPLIT_ LOCUS 11131 [CAH1645779.1]; SPLIT_ LOCUS 2096 [CAH1636734.1]; SPLIT_ LOCUS 11796 [CAH1646444.1]; SPLIT_ LOCUS 2516 [CAH1637155.1]; SPLIT_ LOCUS 11119 [CAH1645767.1]; SPLIT_ LOCUS 10995 [CAH1645643.1]; SPLIT_ LOCUS 10996 [CAH1645644.1]; SPLIT_ LOCUS 1738 [CAH1636376.1]; SPLIT_ LOCUS 11139 [CAH1645787.1]; SPLIT_ LOCUS 6566 [CAH1641210.1]; SPLIT_ LOCUS 5391 [CAH1640035.1]; SPLIT_ LOCUS 7742 [CAH1642386.1]; SPLIT_ LOCUS 6689 [CAH1641333.1]; SPLIT_ LOCUS 6562 [CAH1641206.1]; SPLIT_ LOCUS 7218 (fragment) [CAH1641862.1]; SPLIT_ LOCUS 6565 [CAH1641209.1]; SPLIT_ LOCUS 7752 [CAH1642396.1]; SPLIT_ LOCUS 6559 [CAH1641203.1]; SPLIT_ LOCUS 6561 [CAH1641205.1]; SPLIT_ LOCUS 7124 [CAH1641768.1]; SPLIT_ LOCUS 6560 [CAH1641204.1]; SPLIT_ LOCUS 6558 [CAH1641202.1]; SPLIT_ LOCUS 6556 [CAH1641200.1]; SPLIT_ LOCUS 6564 [CAH1641208.1]; SPLIT_ LOCUS 7754 [CAH1642398.1]; SPLIT_ LOCUS 5436 (fragment) [CAH1640080.1]; SPLIT_ LOCUS 6487 [CAH1641131.1]; SPLIT_ LOCUS 6509 [CAH1641153.1]; SPLIT_ LOCUS 5390 [CAH1640034.1]; SPLIT_ LOCUS 6557 [CAH1641201.1]; SPLIT_ LOCUS 5435 [CAH1640079.1]; SPLIT_ LOCUS 6563 [CAH1641207.1]; SPLIT_ LOCUS 7753 [CAH1642397.1]
AA15 (4): SPLIT_ LOCUS 11190 [CAH1645838.1]; SPLIT_ LOCUS 4696 [CAH1639339.1]; SPLIT_ LOCUS 4695 [CAH1639338.1]; SPLIT_ LOCUS 4697 [CAH1639340.1]
CBM14 (23): SPLIT_ LOCUS 9715 [CAH1644361.1]; SPLIT_ LOCUS 4880 [CAH1639523.1]; SPLIT_ LOCUS 9741 [CAH1644387.1]; SPLIT_ LOCUS 1295 [CAH1635933.1]; SPLIT_ LOCUS 1015 [CAH1635653.1]; SPLIT_ LOCUS 1486 [CAH1636124.1]; SPLIT_ LOCUS 1016 [CAH1635654.1]; SPLIT_ LOCUS 11937 [CAH1646586.1]; SPLIT_ LOCUS 398 [CAH1635036.1]; SPLIT_ LOCUS 760 [CAH1635398.1]; SPLIT_ LOCUS 10341 [CAH1644988.1]; SPLIT_ LOCUS 11193 [CAH1645841.1]; SPLIT_ LOCUS 1265 [CAH1635903.1]; SPLIT_ LOCUS 10003 [CAH1644650.1]; SPLIT_ LOCUS 10702 [CAH1645350.1]; SPLIT_ LOCUS 10340 [CAH1644987.1]; SPLIT_ LOCUS 817 [CAH1635455.1]; SPLIT_ LOCUS 1661 [CAH1636299.1]; SPLIT_ LOCUS 8392 (fragment) [CAH1643036.1]; SPLIT_ LOCUS 8235 [CAH1642879.1]; SPLIT_ LOCUS 4555 [CAH1639198.1]; SPLIT_ LOCUS 5532 [CAH1640176.1]; SPLIT_ LOCUS 8236 [CAH1642880.1]
CBM14+CBM14 (5): SPLIT_ LOCUS 9050 [CAH1643696.1]; SPLIT_ LOCUS 2650 [CAH1637289.1]; SPLIT_ LOCUS 2606 [CAH1637245.1]; SPLIT_ LOCUS 2607 [CAH1637246.1]; SPLIT_ LOCUS 2605 [CAH1637244.1]
CBM14+CBM14+CBM14 (7): SPLIT_ LOCUS 9024 [CAH1643670.1]; SPLIT_ LOCUS 9019 [CAH1643665.1]; SPLIT_ LOCUS 9021 [CAH1643667.1]; SPLIT_ LOCUS 9020 [CAH1643666.1]; SPLIT_ LOCUS 9022 [CAH1643668.1]; SPLIT_ LOCUS 2652 [CAH1637291.1]; SPLIT_ LOCUS 8411 [CAH1643055.1]
CBM14+CBM14+CBM14+CBM14+CBM14 (1): SPLIT_ LOCUS 8415 [CAH1643059.1]
CBM14+CBM14+CBM14+CBM14+CBM14+CBM14 (2): SPLIT_ LOCUS 8939 [CAH1643585.1]; SPLIT_ LOCUS 8413 [CAH1643057.1]
CBM14+CBM14+CBM14+CBM14+CBM14+CBM14+CBM14 (2): SPLIT_ LOCUS 2651 [CAH1637290.1]; SPLIT_ LOCUS 8420 [CAH1643064.1]
CBM14+CBM14+CBM14+CBM14+CBM14+CBM14+CBM14+CBM14 (2): SPLIT_ LOCUS 2649 [CAH1637288.1]; SPLIT_ LOCUS 8412 [CAH1643056.1]
CBM21 (2): SPLIT_ LOCUS 3992 [CAH1638634.1]; SPLIT_ LOCUS 7486 [CAH1642130.1]
CBM39+GH16 (3): β-1,3-glucan recognition protein 2 (Bgrp2) [ACI32819.1]; SPLIT_ LOCUS 3892 [CAH1638534.1]; SPLIT_ LOCUS 3893 [CAH1638535.1]
CBM47 (2): SPLIT_ LOCUS 12716 [CAH1647365.1]; SPLIT_ LOCUS 12805 [CAH1647454.1]
CBM48+GH13 (1): SPLIT_ LOCUS 4421 [CAH1639063.1]
CBM50 (1): SPLIT_ LOCUS 3200 [CAH1637842.1]
CBM57 (1): SPLIT_ LOCUS 11383 [CAH1646030.1]
CBMnc (1): SPLIT_ LOCUS 10364 [CAH1645011.1]

The entry described above is Spodoptera littoralis.